Organism: Rattus norvegicus (translated from human by orthology)

Regulation collected from pathway and interaction resources:
- A6J4J4 acts on [this gene product] [NetworKIN, PhosphoSite, REACH, SPIKE, Sparser; PMID 17570479, 30194346, 35083279, 17478428, 17525332]
- Fus activates [this gene product] [HINT, IntAct, SIGNOR; PMID 27460707, 27731383, 35271311]
- A0A0G2K8Y1 acts on [this gene product] [PhosphoPoint, SPIKE; PMID 14743216, 17145710]
- Atr acts on [this gene product] [SPIKE; PMID 17478428]
- Chek1 (Serine/threonine-protein kinase Chk1) acts on [this gene product] [HPRD, PhosphoSite, iPTMnet, phosphoELM; PMID 20962082]
- Signalling regulators without a cited paper, each activates [this gene product]: Clk2, Prkaca [PhosphoNetworks, Wang]
- A0A0G2JSI8 regulates transcription of [this gene product] [HTRIdb; PMID 20610535]
- Binding partners, no direction known: Disc1 [IntAct, SPIKE; PMID 17043677, 31413325, 17145710]; F8WG62 [HPRD, HuRI, IntAct, SPIKE; PMID 16189514, 25416956, 32296183, 16713569]; LOC100359916 [HPRD, HuRI, IntAct, SPIKE; PMID 16189514, 25416956, 32296183, 16713569]; [this gene product] [HuRI, IntAct; PMID 25416956, 32296183]; Nono [SPIKE; PMID 11525732]; Pcbp1 [HPRD, SPIKE; PMID 16713569]; Rasd1 [HuRI, IntAct; PMID 25416956, 32296183]; Ttf2 [HPRD, SPIKE; PMID 12927788, 16713569]

Target: Matr3
Identifier: A0A0G2JSR7